L-serine biosynthesis in Spirosoma telluris

Class: Amino-acid biosynthesis. Proteins placed by automatic annotation (unreviewed entries).

Sub-pathway: L-serine from 3-phospho-D-glycerate
Step 1 of 3: phosphoglycerate dehydrogenase (EC 1.1.1.95); 2-oxoglutarate reductase (EC 1.1.1.399). Genes: HMF3257_00940 (A0A327NE25)
  (2R)-3-phosphoglycerate + NAD(+) = 3-phosphooxypyruvate + NADH + H(+) [RHEA:12641]
  (R)-2-hydroxyglutarate + NAD(+) = 2-oxoglutarate + NADH + H(+) [RHEA:49612]
Step 2 of 3: phosphoserine transaminase (EC 2.6.1.52). Genes: HMF3257_00935 (A0A327NHB5)
  O-phospho-L-serine + 2-oxoglutarate = 3-phosphooxypyruvate + L-glutamate [RHEA:14329]
  4-(phosphooxy)-L-threonine + 2-oxoglutarate = (R)-3-hydroxy-2-oxo-4-phosphooxybutanoate + L-glutamate [RHEA:16573]
